Pathway: Arginine and proline metabolism - Achromobacter seleniivolatilans
KEGG pathway asel00330
Organism: Achromobacter seleniivolatilans (Prokaryotes > Bacteria > Betaproteobacteria > Achromobacter)
The steps and any description are KEGG's general ones. This genome's genes are matched to them by orthology.
Class: Metabolism > Amino acid metabolism

Polyamine biosynthesis, arginine => agmatine => putrescine => spermidine (module M00133, complete in this genome)
Step 1: L-Arginine => Agmatine. L-Arginine <=> Agmatine + CO2 (R00566, EC 4.1.1.19). Catalysed by arginine decarboxylase: RAS12_26260.
Step 2: Agmatine => Putrescine. Agmatine + H2O <=> Putrescine + Urea (R01157, EC 3.5.3.11). Catalysed by agmatinase: RAS12_08135.
Step 3: New starting compound: S-Adenosyl-L-methionine => S-Adenosylmethioninamine. S-Adenosyl-L-methionine + H+ <=> S-Adenosylmethioninamine + CO2 (R00178, EC 4.1.1.50). Catalysed by S-adenosylmethionine decarboxylase: speD (RAS12_01745), RAS12_16915.
Step 4: S-Adenosylmethioninamine + Putrescine => Spermidine. S-Adenosylmethioninamine + Putrescine <=> 5'-Methylthioadenosine + Spermidine (R01920, EC 2.5.1.16). Catalysed by spermidine synthase: RAS12_01720, RAS12_06755, RAS12_20370.

Proline metabolism (module M00972, complete in this genome)
Step 1: L-Ornithine <=> L-Glutamate 5-semialdehyde. L-Ornithine + 2-Oxoglutarate <=> L-Glutamate 5-semialdehyde + L-Glutamate (R00667, EC 2.6.1.13). Catalysed by ornithine--oxo-acid transaminase: rocD (RAS12_06340).
Step 2: L-Glutamate 5-semialdehyde <=> (S)-1-Pyrroline-5-carboxylate. L-Glutamate 5-semialdehyde <=> (S)-1-Pyrroline-5-carboxylate + H2O (R03314). Non-enzymatic.
Step 3: (S)-1-Pyrroline-5-carboxylate <=> L-Proline. L-Proline + NAD+ <=> (S)-1-Pyrroline-5-carboxylate + NADH + H+ (R01248, EC 1.5.1.2). Catalysed by pyrroline-5-carboxylate reductase: proC (RAS12_06230), proC (RAS12_25335). Alternatively: L-Proline + NADP+ <=> (S)-1-Pyrroline-5-carboxylate + NADPH + H+ (R01251, EC 1.5.1.2). Catalysed by pyrroline-5-carboxylate reductase: proC.
Step 4: L-Proline => (S)-1-Pyrroline-5-carboxylate. L-Proline + Quinone <=> (S)-1-Pyrroline-5-carboxylate + Hydroquinone (R01253, EC 1.5.5.2). Catalysed by proline dehydrogenase: RAS12_11020; RHH-type transcriptional regulator, proline utilization regulon repressor / proline dehydrogenase / delta 1-pyrroline-5-carboxylate dehydrogenase: putA (RAS12_02815).

Proline biosynthesis, glutamate => proline (module M00015, complete in this genome)
Step 1: L-Glutamate => L-Glutamyl 5-phosphate. ATP + L-Glutamate <=> ADP + L-Glutamyl 5-phosphate (R00239, EC 2.7.2.11). Catalysed by glutamate 5-kinase: proB (RAS12_23920).
Step 2: L-Glutamyl 5-phosphate => L-Glutamate 5-semialdehyde. L-Glutamate 5-semialdehyde + Orthophosphate + NADP+ <=> L-Glutamyl 5-phosphate + NADPH + H+ (R03313, EC 1.2.1.41). Catalysed by glutamate-5-semialdehyde dehydrogenase: RAS12_29925.
Step 3: L-Glutamate 5-semialdehyde <=> (S)-1-Pyrroline-5-carboxylate. L-Glutamate 5-semialdehyde <=> (S)-1-Pyrroline-5-carboxylate + H2O (R03314). Non-enzymatic.
Step 4: (S)-1-Pyrroline-5-carboxylate <=> L-Proline. Reaction R01251 (proC), as in step 3 of module M00972.

GABA biosynthesis, prokaryotes, putrescine => GABA (module M00136, partly present)
Step 1: Putrescine => gamma-L-Glutamylputrescine. Reaction R07414. No gene is listed for this step.
Step 2: gamma-L-Glutamylputrescine => gamma-Glutamyl-gamma-aminobutyraldehyde. gamma-L-Glutamylputrescine + H2O + Oxygen <=> gamma-Glutamyl-gamma-aminobutyraldehyde + Ammonia + Hydrogen peroxide (R07415, EC 1.4.3.-). Catalysed by gamma-glutamylputrescine oxidase: RAS12_00255, RAS12_25820.
Step 3: gamma-Glutamyl-gamma-aminobutyraldehyde => 4-(L-gamma-Glutamylamino)butanoate. gamma-Glutamyl-gamma-aminobutyraldehyde + NAD+ + H2O <=> 4-(L-gamma-Glutamylamino)butanoate + NADH + H+ (R07417, EC 1.2.1.99). Catalysed by 4-(gamma-glutamylamino)butanal dehydrogenase: RAS12_03585, RAS12_07780, RAS12_20175. Alternatively: gamma-Glutamyl-gamma-aminobutyraldehyde + NADP+ + H2O <=> 4-(L-gamma-Glutamylamino)butanoate + NADPH + H+ (R07418, EC 1.2.1.99). Catalysed by 4-(gamma-glutamylamino)butanal dehydrogenase: RAS12_03585, RAS12_07780, RAS12_20175.
Step 4: 4-(L-gamma-Glutamylamino)butanoate => 4-Aminobutanoate. Reaction R07419. No gene is listed for this step.

Further reactions
- N4-Acetylaminobutanal => 4-Acetamidobutanoate. N4-Acetylaminobutanal + NAD+ + H2O <=> 4-Acetamidobutanoate + NADH + H+ (R05050, EC 1.2.1.3). Catalysed by aldehyde dehydrogenase (NAD+): RAS12_10165, RAS12_25985.
- L-Glutamate 5-semialdehyde => L-Glutamate. L-Glutamate 5-semialdehyde + NADP+ + H2O <=> L-Glutamate + NADPH + H+ (R13148, EC 1.2.1.88). Catalysed by 1-pyrroline-5-carboxylate dehydrogenase: RAS12_24540; RHH-type transcriptional regulator, proline utilization regulon repressor / proline dehydrogenase / delta 1-pyrroline-5-carboxylate dehydrogenase: putA.
- L-Arginine => L-Ornithine. L-Arginine + H2O <=> L-Ornithine + Urea (R00551, EC 3.5.3.1). Catalysed by arginase: rocF (RAS12_06335).
- 4-Guanidinobutanamide => 4-Guanidinobutanoate. 4-Guanidinobutanamide + H2O <=> 4-Guanidinobutanoate + Ammonia (R03180, EC 3.5.1.4). Catalysed by amidase: RAS12_03750, RAS12_04585, RAS12_12875, RAS12_29905.
- Octopine => L-Arginine. Octopine + H2O + Acceptor <=> L-Arginine + Pyruvate + Reduced acceptor (R12707). Catalysed by octopine oxidase subunit A: RAS12_10300, RAS12_21545; octopine oxidase subunit B: RAS12_10310, RAS12_21555.
- N-Carbamoylputrescine => Putrescine. N-Carbamoylputrescine + H2O <=> Putrescine + CO2 + Ammonia (R01152, EC 3.5.1.53). Catalysed by N-carbamoylputrescine amidase: RAS12_20095.
- 4-Aminobutyraldehyde => 4-Aminobutanoate. 4-Aminobutyraldehyde + NADP+ + H2O <=> 4-Aminobutanoate + NADPH + H+ (R01986, EC 1.2.1.3). Catalysed by aldehyde dehydrogenase (NAD+): RAS12_10165, RAS12_25985.
- 4-Aminobutyraldehyde => 4-Aminobutanoate. 4-Aminobutyraldehyde + NAD+ + H2O <=> 4-Aminobutanoate + NADH + H+ (R02549, EC 1.2.1.3). Catalysed by aldehyde dehydrogenase (NAD+): RAS12_10165, RAS12_25985.
- Putrescine => N-Acetylputrescine. Acetyl-CoA + Putrescine <=> CoA + N-Acetylputrescine (R01154, EC 2.3.1.57). Catalysed by diamine N-acetyltransferase: speG (RAS12_10150).
- Creatinine => N-Methylhydantoin. Creatinine + H2O <=> N-Methylhydantoin + Ammonia (R02922, EC 3.5.4.21). Catalysed by cytosine/creatinine deaminase: RAS12_21530.
- N-Methylhydantoin <=> N-Carbamoylsarcosine. ATP + N-Methylhydantoin + 2 H2O <=> ADP + Orthophosphate + N-Carbamoylsarcosine (R03187, EC 3.5.2.14). Catalysed by N-methylhydantoinase A: RAS12_01340, RAS12_21590; N-methylhydantoinase B: RAS12_01345, RAS12_21585.
- L-Glutamate 5-semialdehyde => L-Glutamate. L-Glutamate 5-semialdehyde + NAD+ + H2O <=> L-Glutamate + NADH + H+ (R00245, EC 1.2.1.88). Catalysed by 1-pyrroline-5-carboxylate dehydrogenase: RAS12_24540; RHH-type transcriptional regulator, proline utilization regulon repressor / proline dehydrogenase / delta 1-pyrroline-5-carboxylate dehydrogenase: putA.
- (S)-1-Pyrroline-5-carboxylate => L-Glutamate. (S)-1-Pyrroline-5-carboxylate + NAD+ + 2 H2O <=> L-Glutamate + NADH + H+ (R00707, EC 1.2.1.88). Catalysed by 1-pyrroline-5-carboxylate dehydrogenase: RAS12_24540; RHH-type transcriptional regulator, proline utilization regulon repressor / proline dehydrogenase / delta 1-pyrroline-5-carboxylate dehydrogenase: putA.
- L-Proline => Hydroxyproline. L-Proline + 2-Oxoglutarate + Oxygen <=> Hydroxyproline + Succinate + CO2 (R01252, EC 1.14.11.2). Catalysed by prolyl 4-hydroxylase: RAS12_09030.
- L-1-Pyrroline-3-hydroxy-5-carboxylate => Hydroxyproline. Hydroxyproline + NAD+ <=> L-1-Pyrroline-3-hydroxy-5-carboxylate + NADH + H+ (R03291, EC 1.5.1.2). Catalysed by pyrroline-5-carboxylate reductase: proC.
- L-1-Pyrroline-3-hydroxy-5-carboxylate => Hydroxyproline. Hydroxyproline + NADP+ <=> L-1-Pyrroline-3-hydroxy-5-carboxylate + NADPH + H+ (R03293, EC 1.5.1.2). Catalysed by pyrroline-5-carboxylate reductase: proC.
- L-4-Hydroxyglutamate semialdehyde => L-erythro-4-Hydroxyglutamate. L-erythro-4-Hydroxyglutamate + NADH + H+ <=> L-4-Hydroxyglutamate semialdehyde + NAD+ + H2O (R05051, EC 1.2.1.88). Catalysed by 1-pyrroline-5-carboxylate dehydrogenase: RAS12_24540; RHH-type transcriptional regulator, proline utilization regulon repressor / proline dehydrogenase / delta 1-pyrroline-5-carboxylate dehydrogenase: putA.
- L-erythro-4-Hydroxyglutamate => (4R)-4-Hydroxy-2-oxoglutarate. L-erythro-4-Hydroxyglutamate + 2-Oxoglutarate <=> (4R)-4-Hydroxy-2-oxoglutarate + L-Glutamate (R05052, EC 2.6.1.1). Catalysed by aspartate aminotransferase: RAS12_05220, RAS12_07935, RAS12_08385.
- L-erythro-4-Hydroxyglutamate => (4R)-4-Hydroxy-2-oxoglutarate. D-Aspartate + (4R)-4-Hydroxy-2-oxoglutarate <=> Oxaloacetate + L-erythro-4-Hydroxyglutamate (R05053, EC 2.6.1.21). Catalysed by D-alanine transaminase: RAS12_22660.
- L-1-Pyrroline-3-hydroxy-5-carboxylate => L-erythro-4-Hydroxyglutamate. L-1-Pyrroline-3-hydroxy-5-carboxylate + NAD+ + 2 H2O <=> L-erythro-4-Hydroxyglutamate + NADH + H+ (R04444, EC 1.2.1.88). Catalysed by 1-pyrroline-5-carboxylate dehydrogenase: RAS12_24540; RHH-type transcriptional regulator, proline utilization regulon repressor / proline dehydrogenase / delta 1-pyrroline-5-carboxylate dehydrogenase: putA.
- L-1-Pyrroline-3-hydroxy-5-carboxylate => L-erythro-4-Hydroxyglutamate. L-1-Pyrroline-3-hydroxy-5-carboxylate + NADP+ + 2 H2O <=> L-erythro-4-Hydroxyglutamate + NADPH + H+ (R04445, EC 1.2.1.88). Catalysed by 1-pyrroline-5-carboxylate dehydrogenase: RAS12_24540; RHH-type transcriptional regulator, proline utilization regulon repressor / proline dehydrogenase / delta 1-pyrroline-5-carboxylate dehydrogenase: putA.
- L-Proline <=> D-Proline (R01255, EC 5.1.1.4). Catalysed by proline racemase: RAS12_29750.
- L-Ornithine <=> L-Proline. L-Ornithine <=> L-Proline + Ammonia (R00671, EC 4.3.1.12). Catalysed by ornithine cyclodeaminase: RAS12_20240.
- Peptide => L-Proline. Peptide + H2O <=> L-Proline + Peptide (R00135, EC 3.4.11.5). Catalysed by proline iminopeptidase: pip (RAS12_25690).

Other genes on the map
- RAS12_06655: fused MFS/spermidine synthase

Modules complete in this genome
- Polyamine biosynthesis, arginine => agmatine => putrescine => spermidine (M00133)
- Proline biosynthesis, glutamate => proline (M00015)
- Proline degradation, proline => glutamate (M00970)
- Proline metabolism (M00972)
